L-phenylalanine degradation in Babjeviella inositovora NRRL Y-12698

Class: Amino-acid degradation. Proteins placed by automatic annotation (unreviewed entries).

Other members. Genes: BABINDRAFT_160667 (A0A1E3QUF0)
